A KEGG organism pathway
Organism: Sorex araneus (European shrew) (Eukaryotes > Animals > Mammals > Eulipotyphla)
Genes are placed on KEGG's reference pathway by orthology. The organism may not use every step.

Interactions and regulation (reference wiring, genes placed by orthology)
- Prostaglandin E2 activates PTGER2/PTGER4.
- PTGER2/PTGER4 activates 101539470 [GNAS].
- 101539470 [GNAS] activates ADCY1 group (ADCY1, ADCY2, ADCY3, ADCY4, ADCY5, ADCY6, ADCY7, ADCY8, ADCY9).
- ADCY1 group activates 3',5'-Cyclic AMP.
- 3',5'-Cyclic AMP activates PRKACB group (PRKACB, PRKACA, 101546696 [PKA], 101554719 [PKA]).
- PRKACB group activates TRPV1 by phosphorylation.
- PRKACB group indirectly activates TRPV4.
- PRKACB group indirectly inhibits TRPM8.
- Serotonin activates HTR2A/HTR2B/HTR2C.
- HTR2A/HTR2B/HTR2C activates GNAQ.
- GNAQ activates PLA2G4A group (PLA2G4A, PLA2G4B, PLA2G4D, PLA2G4F, PLA2G4E, PLA2G6) and PLCB4 group (PLCB4, PLCB1, PLCB2, PLCB3).
- PLA2G4A group activates Arachidonate.
- PLCB4 group activates D-myo-Inositol 1,4,5-trisphosphate and Diacylglycerol.
- D-myo-Inositol 1,4,5-trisphosphate activates ITPR1/ITPR2/ITPR3.
- Diacylglycerol activates PRKCE.
- PRKCE activates PPP1CB group (PPP1CB, PPP1CA, 101536910 [PPP1C], 101538700 [PPP1C]) and TRPV1.
- PRKCE activates TRPA1 by phosphorylation.
- PPP1CB group inhibits TRPM8 by dephosphorylation.
- KNG1 activates BDKRB1/BDKRB2.
- BDKRB1/BDKRB2 activates GNAQ.
- PLA2G4A group activates Arachidonate/(5Z,7E,9E,14Z,17Z)-Icosapentaenoate and Lysophospholipid.
- Arachidonate/(5Z,7E,9E,14Z,17Z)-Icosapentaenoate inhibits TRPM8.
- Lysophospholipid activates TRPM8.
- 5,6-EET/8,9-EET activates TRPV4.
- F2RL1 activates GNAQ.
- Diacylglycerol activates PRKCA group (PRKCA, PRKCB, PRKCG, PRKCD, PRKCE, PRKCH, PRKCQ).
- PRKCA group activates TRPV4 by phosphorylation.
- Histamine activates HRH1.
- HRH1 activates GNAQ.
- ATP activates P2RY2.
- P2RY2 activates GNAQ.
- Calcium cation activates PRKCE and TRPA1.
- 12(S)-HPETE activates TRPV1.
- H+ activates TRPV1 and ASIC1 group (ASIC1, ASIC2, ASIC3, ASIC4, ASIC5).
- Calcium cation activates TRPV1 and CALM2 group (CALM2, CALML5, CALML4, CALML3, CALM1, CALM3, 101543973 [CALM]).
- CALM2 group activates CAMK2G group (CAMK2G, CAMK2A, CAMK2B, CAMK2D).
- CAMK2G group activates TRPV1 by phosphorylation.
- Capsaicin activates TRPV1.
- 12(S)-HPETE/15(S)-HPETE/5(S)-HETE activates TRPV1.
- Phorbol activates TRPV4.
- IL1B activates IL1R1/IL1RAP.
- IL1R1/IL1RAP indirectly activates MAP2K3/MAP2K6.
- MAP2K3/MAP2K6 activates MAPK14 group (MAPK14, MAPK13, MAPK12, MAPK11, MAPK10, MAPK8, MAPK9).
- MAPK14 group indirectly activates TRPV1.
- Resiniferatoxin activates TRPV1.
- N-Arachidonyldopamine activates TRPV1.
- Anandamide activates TRPV1.
- Ethanol activates TRPV1.
- IGF1 activates TRPV2.
- (-)-Menthol activates TRPM8.
- Icilin activates TRPM8.
- 1,8-Cineole activates TRPM8.
- Cinnamaldehyde activates TRPA1.
- Allyl isothiocyanate activates TRPA1.
- Allicin activates TRPA1.
- NGF activates NTRK1.
- NTRK1 activates PLCG1/PLCG2 and PIK3CB group (PIK3CB, PIK3CD, PIK3CA, PIK3R2, PIK3R1, PIK3R3).
- PIK3CB group activates PRKCD.
- PRKCD activates SRC.
- SRC activates TRPV1 by phosphorylation.
- TRPV1 indirectly activates TRPV1.
- PLCG1/PLCG2 activates Diacylglycerol and D-myo-Inositol 1,4,5-trisphosphate.
- PRKCE activates TRPV1 by phosphorylation.
- (+)-Camphor/(-)-Camphor activates TRPV3.
- 2-Aminoethyl diphenylborinate activates TRPV3.
- Icilin activates TRPA1.

Genes
- 101536910: serine/threonine-protein phosphatase PP1-like [K06269; EC 3.1.3.16]
- MAPK14 (101536977): mitogen-activated protein kinase 14 isoform X1 [K04441; EC 2.7.11.24]
- IL1R1 (101537237): interleukin-1 receptor type 1 [K04386]
- MAPK13 (101537598): mitogen-activated protein kinase 13 [K04441; EC 2.7.11.24]
- TRPV1 (101537807): transient receptor potential cation channel subfamily V member 1 [K05222]
- TRPV3 (101538073): transient receptor potential cation channel subfamily V member 3 isoform X1 [K04972]
- MAPK10 (101538553): mitogen-activated protein kinase 10 isoform X1 [K04440; EC 2.7.11.24]
- 101538594: cytochrome P450 family 2 subfamily C [K07413; EC 1.14.14.1]
- 101538700: serine/threonine-protein phosphatase PP1 isozyme 7-like [K06269; EC 3.1.3.16]
- 101538863: cytochrome P450 family 2 subfamily C [K07413; EC 1.14.14.1]
- F2RL1 (101539080): proteinase-activated receptor 2 [K04234]
- 101539126: cytochrome P450 family 2 subfamily C [K07413; EC 1.14.14.1]
- PRKCG (101539279): protein kinase C gamma type isoform X1 [K19663; EC 2.7.11.13]
- PRKCH (101539349): protein kinase C eta type [K18051; EC 2.7.11.13]
- ADCY2 (101539413): LOW QUALITY PROTEIN: adenylate cyclase type 2 [K08042; EC 4.6.1.1]
- 101539470: guanine nucleotide-binding protein G(s) subunit alpha isoform X1 [K04632]
- BDKRB2 (101539723): B2 bradykinin receptor [K03916]
- 101539748: cytochrome P450 family 2 subfamily C [K07413; EC 1.14.14.1]
- ADCY4 (101539776): adenylate cyclase type 4 [K08044; EC 4.6.1.1]
- PRKACB (101539926): cAMP-dependent protein kinase catalytic subunit beta isoform X1 [K04345; EC 2.7.11.11]
- BDKRB1 (101539989): B1 bradykinin receptor [K03915]
- ASIC5 (101540028): acid-sensing ion channel 5 [K04832]
- 101540186: cytochrome P450 family 2 subfamily C [K07413; EC 1.14.14.1]
- NTRK1 (101540859): high affinity nerve growth factor receptor [K03176; EC 2.7.10.1]
- PIK3R2 (101540938): phosphatidylinositol 3-kinase regulatory subunit beta [K02649]
- KNG1 (101541147): kininogen-1 [K03898]
- 101541249: cytochrome P450 family 2 subfamily C [K07413; EC 1.14.14.1]
- CALM2 (101541555): calmodulin [K02183]
- 101541695: cytochrome P450 family 2 subfamily C [K07413; EC 1.14.14.1]
- PIK3R1 (101541868): phosphatidylinositol 3-kinase regulatory subunit alpha isoform X1 [K02649]
- CAMK2G (101542258): calcium/calmodulin-dependent protein kinase type II subunit gamma [K04515; EC 2.7.11.17]
- 101542671: cytochrome P450 family 2 subfamily C [K07413; EC 1.14.14.1]
- PTGER4 (101542741): prostaglandin E2 receptor EP4 subtype [K04261]
- MAP2K6 (101542881): dual specificity mitogen-activated protein kinase kinase 6 [K04433; EC 2.7.12.2]
- 101542897: long-chain fatty acid omega-monooxygenase [K07425; EC 1.14.14.80]
- PIK3CB (101542917): phosphatidylinositol 4,5-bisphosphate 3-kinase catalytic subunit beta isoform isoform X1 [K00922; EC 2.7.1.153]
- HTR2A (101543012): 5-hydroxytryptamine receptor 2A [K04157]
- PRKCE (101543045): protein kinase C epsilon type [K18050; EC 2.7.11.13]
- 101543177: long-chain fatty acid omega-monooxygenase [K07425; EC 1.14.14.80]
- PLA2G4A (101543498): cytosolic phospholipase A2 [K16342; EC 3.1.1.4]
- ADCY7 (101543858): adenylate cyclase type 7 [K08047; EC 4.6.1.1]
- 101543973: calmodulin-like [K02183]
- TRPA1 (101544925): transient receptor potential cation channel subfamily A member 1 [K04984]
- ASIC2 (101544951): acid-sensing ion channel 2 [K04828]
- CALML5 (101545302): calmodulin-like protein 5 [K02183]
- MAPK12 (101545321): mitogen-activated protein kinase 12 [K04441; EC 2.7.11.24]
- CAMK2A (101545625): calcium/calmodulin-dependent protein kinase type II subunit alpha isoform X1 [K04515; EC 2.7.11.17]
- PLCG1 (101545860): 1-phosphatidylinositol 4,5-bisphosphate phosphodiesterase gamma-1 isoform X2 [K01116; EC 3.1.4.11]
- P2RY2 (101545883): P2Y purinoceptor 2 [K04269]
- 101545907: cytochrome P450 family 2 subfamily C [K07413; EC 1.14.14.1]
- 101546049: cytochrome P450 family 2 subfamily C [K07413; EC 1.14.14.1]
- 101546518: cytochrome P450 family 2 subfamily C [K07413; EC 1.14.14.1]
- TRPV4 (101546657): transient receptor potential cation channel subfamily V member 4 isoform X1 [K04973]
- 101546696: protein kinase A [K04345; EC 2.7.11.11]
- PLCB4 (101546811): 1-phosphatidylinositol 4,5-bisphosphate phosphodiesterase beta-4 isoform X1 [K05858; EC 3.1.4.11]
- CALML4 (101546941): calmodulin-like protein 4 [K02183]
- ADCY3 (101547055): adenylate cyclase type 3 [K08043; EC 4.6.1.1]
- PIK3R3 (101547106): phosphatidylinositol 3-kinase regulatory subunit gamma isoform X1 [K02649]
- 101547147: cytochrome P450 family 2 subfamily J [K07418; EC 1.14.14.1, 1.14.14.73, 1.14.14.74, 1.14.14.75]
- ALOX12 (101547220): arachidonate 12-lipoxygenase, 12S-type [K00458; EC 1.13.11.31]
- 101547409: cytochrome P450 family 2 subfamily J [K07418; EC 1.14.14.1, 1.14.14.73, 1.14.14.74, 1.14.14.75]
- 101547469: cytochrome P450 family 2 subfamily C [K07413; EC 1.14.14.1]
- 101547484: arachidonate 12-lipoxygenase [K00458; EC 1.13.11.31]
- PRKCB (101547658): protein kinase C beta type isoform X2 [K19662; EC 2.7.11.13]
- 101547677: cytochrome P450 family 2 subfamily J [K07418; EC 1.14.14.1, 1.14.14.73, 1.14.14.74, 1.14.14.75]
- PLCB1 (101547690): 1-phosphatidylinositol 4,5-bisphosphate phosphodiesterase beta-1 isoform X1 [K05858; EC 3.1.4.11]
- PRKCD (101547708): protein kinase C delta type isoform X1 [K06068; EC 2.7.11.13]
- ASIC3 (101547815): acid-sensing ion channel 3 [K04830]
- 101547951: cytochrome P450 family 2 subfamily J [K07418; EC 1.14.14.1, 1.14.14.73, 1.14.14.74, 1.14.14.75]
- PPP1CB (101548002): serine/threonine-protein phosphatase PP1-beta catalytic subunit [K06269; EC 3.1.3.16]
- 101548282: cytochrome P450 family 2 subfamily C [K07413; EC 1.14.14.1]
- PIK3CD (101548304): phosphatidylinositol 4,5-bisphosphate 3-kinase catalytic subunit delta isoform [K00922; EC 2.7.1.153]
- 101548728: cytochrome P450 family 2 subfamily C [K07413; EC 1.14.14.1]
- 101548987: cytochrome P450 family 2 subfamily C [K07413; EC 1.14.14.1]
- ADCY6 (101549131): adenylate cyclase type 6 [K08046; EC 4.6.1.1]
- 101549253: cytochrome P450 family 2 subfamily C [K07413; EC 1.14.14.1]
- 101549522: cytochrome P450 family 2 subfamily C [K07413; EC 1.14.14.1]
- 101549525: cytochrome P450 family 2 subfamily C [K07413; EC 1.14.14.1]
- CAMK2B (101549665): calcium/calmodulin-dependent protein kinase type II subunit beta isoform X1 [K04515; EC 2.7.11.17]
- CAMK2D (101549827): calcium/calmodulin-dependent protein kinase type II subunit delta isoform X1 [K04515; EC 2.7.11.17]
- 101550043: cytochrome P450 family 2 subfamily C [K07413; EC 1.14.14.1]
- IL1B (101550075): interleukin-1 beta [K04519]
- ADCY8 (101550559): adenylate cyclase type 8 isoform X1 [K08048; EC 4.6.1.1]
- ASIC4 (101550881): acid-sensing ion channel 4 [K04831]
- 101551078: long-chain fatty acid omega-monooxygenase [K07425; EC 1.14.14.80]
- PLCB2 (101551223): 1-phosphatidylinositol 4,5-bisphosphate phosphodiesterase beta-2 [K05858; EC 3.1.4.11]
- ADCY9 (101551730): adenylate cyclase type 9 [K08049; EC 4.6.1.1]
- ADCY5 (101551819): adenylate cyclase type 5 [K08045; EC 4.6.1.1]
- PPP1CA (101551866): serine/threonine-protein phosphatase PP1-alpha catalytic subunit [K06269; EC 3.1.3.16]
- PRKCA (101551961): protein kinase C alpha type [K02677; EC 2.7.11.13]
- CALML3 (101552535): calmodulin-like protein 3 [K02183]
- PRKCQ (101553765): protein kinase C theta type isoform X1 [K18052; EC 2.7.11.13]
- TRPV2 (101553892): transient receptor potential cation channel subfamily V member 2 [K04971]
- PTGER2 (101553999): prostaglandin E2 receptor EP2 subtype [K04259]
- MAPK11 (101554044): mitogen-activated protein kinase 11 [K04441; EC 2.7.11.24]
- PLCG2 (101554088): LOW QUALITY PROTEIN: 1-phosphatidylinositol 4,5-bisphosphate phosphodiesterase gamma-2 [K05859; EC 3.1.4.11]
- IGF1 (101554190): insulin-like growth factor I isoform X4 [K05459]
- CALM1 (101554401): calmodulin isoform X1 [K02183]
- HTR2B (101554482): 5-hydroxytryptamine receptor 2B [K04157]
- 101554719: protein kinase A [K04345; EC 2.7.11.11]
- PLA2G4B (101555205): cytosolic phospholipase A2 beta [K16342; EC 3.1.1.4]
- ASIC1 (101555435): acid-sensing ion channel 1 isoform X1 [K04829]
- PLA2G4D (101555471): cytosolic phospholipase A2 delta [K16342; EC 3.1.1.4]
- PRKACA (101555578): cAMP-dependent protein kinase catalytic subunit alpha isoform X1 [K04345; EC 2.7.11.11]
- PLA2G4F (101555733): cytosolic phospholipase A2 zeta [K16342; EC 3.1.1.4]
- MAP2K3 (101555912): dual specificity mitogen-activated protein kinase kinase 3 isoform X1 [K04432; EC 2.7.12.2]
- ITPR3 (101555935): inositol 1,4,5-trisphosphate receptor type 3 [K04960]
- MAPK8 (101556063): mitogen-activated protein kinase 8 isoform X1 [K04440; EC 2.7.11.24]
- ITPR1 (101556467): inositol 1,4,5-trisphosphate receptor type 1 isoform X1 [K04958]
- MAPK9 (101556557): mitogen-activated protein kinase 9 isoform X1 [K04440; EC 2.7.11.24]
- PIK3CA (101556597): phosphatidylinositol 4,5-bisphosphate 3-kinase catalytic subunit alpha isoform [K00922; EC 2.7.1.153]
- ITPR2 (101556630): inositol 1,4,5-trisphosphate receptor type 2 [K04959]
- NGF (101557190): beta-nerve growth factor [K02582]
- HTR2C (101557362): 5-hydroxytryptamine receptor 2C [K04157]
- PLA2G4E (101557523): cytosolic phospholipase A2 epsilon [K16342; EC 3.1.1.4]
- PLA2G6 (101557528): 85/88 kDa calcium-independent phospholipase A2 isoform X1 [K16343; EC 3.1.1.4]
- GNAQ (101557809): guanine nucleotide-binding protein G(q) subunit alpha [K04634]
- ADCY1 (101557843): adenylate cyclase type 1 [K08041; EC 4.6.1.1]
- TRPM8 (101558069): transient receptor potential cation channel subfamily M member 8 [K04983]
- 101558147: cytochrome P450 family 2 subfamily J [K07418; EC 1.14.14.1, 1.14.14.73, 1.14.14.74, 1.14.14.75]
- 101558420: cytochrome P450 family 2 subfamily J [K07418; EC 1.14.14.1, 1.14.14.73, 1.14.14.74, 1.14.14.75]
- IL1RAP (101558845): interleukin-1 receptor accessory protein isoform X1 [K04723]
- HRH1 (101558898): histamine H1 receptor [K04149]
- SRC (101559065): proto-oncogene tyrosine-protein kinase Src isoform X2 [K05704; EC 2.7.10.2]
- PLCB3 (101559179): 1-phosphatidylinositol 4,5-bisphosphate phosphodiesterase beta-3 [K05858; EC 3.1.4.11]
- CALM3 (101559307): calmodulin [K02183]
- 105943477: cytochrome P450 family 2 subfamily C [K07413; EC 1.14.14.1]

Compounds on the reference map, across all species
ATP; Calcium cation; H+; Diacylglycerol; Arachidonate; Histamine; (-)-Menthol; Ethanol; 3',5'-Cyclic AMP; Prostaglandin E2; Serotonin; (+)-Camphor; (-)-Camphor; Cinnamaldehyde; D-myo-Inositol 1,4,5-trisphosphate; Sodium cation; Leukotriene B4; (15S)-15-Hydroxy-5,8,11-cis-13-trans-eicosatetraenoate; 5(S)-HETE; 12(S)-HPETE; 15(S)-HPETE; Lysophospholipid; Capsaicin; Allicin; Phorbol; Resiniferatoxin; 1,8-Cineole; Anandamide; (5Z,7E,9E,14Z,17Z)-Icosapentaenoate; N-Arachidonyldopamine; 5,6-EET; 8,9-EET; Allyl isothiocyanate; Icilin; 2-Aminoethyl diphenylborinate

Name of this pathway: Inflammatory mediator regulation of TRP channels - Sorex araneus (European shrew)
KEGG pathway sara04750
Class: Organismal Systems > Sensory system

The TRP channels that exhibit a unique response to temperature have been given the name thermo-TRPs. Among all thermo- TRP channels, TRPV1-4, TRPM8, and TRPA1 are expressed in subsets of nociceptive dorsal root ganglion (DRG) neuron cell bodies including their peripheral and central projections. These channels can be modulated indirectly by inflammatory mediators such as PGE2, bradykinin, ATP, NGF, and proinflammatory cytokines that are generated during tissue injury. While the noxious heat receptor TRPV1 is sensitized (that is, their excitability can be increased) by post-translational modifications upon activation of G-protein coupled receptors (GPCRs) or tyrosine kinase receptors, the receptors for inflammatory mediators, the same action appears to mainly desensitize TRPM8, the main somatic innocuous cold sensor. This aforementioned sensitization could allow the receptor to become active at body temperature, so it not only contributes toward thermal hypersensitivity but also is possibly a substrate for ongoing persistent pain.

Related pathways
- Arachidonic acid metabolism; MAPK signaling pathway; Calcium signaling pathway
